One subsystem of Gut microbiome atlas model msp_0953, a genome-scale metabolic model of unclassified Gemmiger (metagenomic species pangenome msp_0953): 10 reactions.
The model file names no subsystems; reactions are grouped by the subsystem or pathway that their identifiers have in BiGG, VMH, KEGG or MetaCyc, so a group may be only a fragment of its pathway.

1. ATP:4-amino-5-hydroxymethyl-2-methylpyrimidine 5-phosphotransferase, EC 2.7.1.49
   ATP + Toxopyrimidine => ADP + 4-Amino-5-phosphomethyl-2-methylpyrimidine  (cytosol)

2. ATP:4-amino-2-methyl-5-phosphomethylpyrimidine phosphotransferase, EC 2.7.4.7
   ATP + 4-Amino-5-phosphomethyl-2-methylpyrimidine <=> ADP + 4-Amino-2-methyl-5-diphosphomethylpyrimidine  (cytosol)

3. 2-Methyl-4-amino-5-hydroxymethylpyrimidine-diphosphate:4-methyl-5-, EC 2.5.1.3
   H+ + 4-Methyl-5--2-phosphoethyl-thiazole + 4-Amino-2-methyl-5-diphosphomethylpyrimidine <=> PPi + Thiamine phosphate  (cytosol)

4. thiamin phosphatase, extracellular, EC 3.1.3.-, 3.1.3.2
   H2O + Thiamine phosphate => Phosphate + H+ + Thiamin  (cytosol)

5. ATP:thiamin pyrophosphotransferase, EC 2.7.6.2
   ATP + Thiamin => AMP + TPP  (cytosol)

6. Thiamin diphosphate phosphohydrolase, EC 3.6.1.15
   H2O + TPP => Phosphate + H+ + Thiamine phosphate  (cytosol)

7. ATP:thiamin pyrophosphotransferase, EC 2.7.4.15, 2.7.6.2
   ATP + TPP <=> ADP + Thiamin triphosphate  (cytosol)

8. ATP:4-methyl-5-(2-hydroxyethyl)-thiazole 2-phosphotransferase, EC 2.7.1.50
   ATP + 4-Methyl-5--2-hydroxyethyl-thiazole => ADP + 4-Methyl-5--2-phosphoethyl-thiazole  (cytosol)

9. 1-Deoxy-D-xylulose-5-phosphate pyruvate-lyase (carboxylating), EC 2.2.1.7
   Pyruvate + H+ + Glyceraldehyde3-phosphate => CO2 + 1-deoxy-D-xylulose5-phosphate  (cytosol)

10. L-cysteine:[ThiI] sulfurtransferase, EC 2.8.1.7
   L-Cysteine + C15811 <=> L-Alanine + C15812  (cytosol)

Subsystem: Thiamine metabolism